L-kynurenine degradation in Mesorhizobium alhagi CCNWXJ12-2

Class: Amino-acid degradation. Proteins placed by automatic annotation (unreviewed entries).

Sub-pathway: L-alanine and anthranilate from L-kynurenine
Step 1 of 1: kynureninase (EC 3.7.1.3). Genes: kynU (MAXJ12_15219, H0HSA5)
  L-kynurenine + H2O = anthranilate + L-alanine + H(+) [RHEA:16813]
  3-hydroxy-L-kynurenine + H2O = 3-hydroxyanthranilate + L-alanine + H(+) [RHEA:25143]
